Planktothrix_rubescens_NIVA-CYA_407_net_KBase_model (jackmeersman/ComputationalBiologyResearch): Terpenoid backbone biosynthesis
Organism: Planktothrix rubescens
14 reactions and 13 genes.
The model file names no subsystems; reactions are grouped by the subsystem or pathway that their identifiers have in BiGG, VMH, KEGG or MetaCyc, so a group may be only a fragment of its pathway.

- NADPH + H+ + 1-Hydroxy-2-methyl-2-butenyl 4-diphosphate => H2O + NADP + DMAPP in the cytosol_0. dimethyallyl diphosphate:NADP+ oxidoreductase (EC 1.17.1.2), encoded by kb|g.208432.CDS.2326.
- Isopentenyldiphosphate <=> DMAPP in the cytosol_0. Isopentenyl-diphosphate delta3-delta2-isomerase (EC 5.3.3.2), encoded by ((kb|g.208432.CDS.2399)) or ((kb|g.208432.CDS.1204)).
- Isopentenyldiphosphate + DMAPP => PPi + H+ + Geranyldiphosphate in the cytosol_0. Dimethylallyl-diphosphate:isopentenyl-diphosphate (EC 2.5.1.1), encoded by kb|g.208432.CDS.3509 or kb|g.208432.CDS.4965.
- Isopentenyldiphosphate + Geranyldiphosphate => PPi + H+ + Farnesyldiphosphate in the cytosol_0. Geranyl-diphosphate:isopentenyl-diphosphate geranyltrans-transferase (EC 2.5.1.10), encoded by ((kb|g.208432.CDS.4779)) or ((kb|g.208432.CDS.3509 or kb|g.208432.CDS.4965)).
- Isopentenyldiphosphate + Farnesyldiphosphate => PPi + H+ + Geranylgeranyl diphosphate in the cytosol_0. trans trans Farnesyl diphosphate isopentenyl diphosphate farnesyltranstransferase (EC 2.5.1.29), encoded by ((kb|g.208432.CDS.4779)) or ((kb|g.208432.CDS.1969)).
- Farnesyldiphosphate + 8 Isopentenyldiphosphate => 8 PPi + 8 H+ + Bactoprenyl diphosphate in the cytosol_0. Undecaprenyl diphosphate synthase (EC 2.5.1.31), encoded by unknown gene.
- NADP + 2-C-methyl-D-erythritol4-phosphate <=> NADPH + H+ + 1-deoxy-D-xylulose5-phosphate in the cytosol_0. 1-Deoxy-D-xylulose-5-phosphate isomeroreductase (EC 1.1.1.267), encoded by kb|g.208432.CDS.329.
- NADH + H+ + 1-Hydroxy-2-methyl-2-butenyl 4-diphosphate => H2O + NAD + DMAPP in the cytosol_0. 1-hydroxy-2-methyl-2-(E)-butenyl 4-diphosphate reductase (dmpp) (EC 1.17.1.2), encoded by kb|g.208432.CDS.2326.
- ATP + Mevalonic acid <=> ADP + H+ + 5-phosphomevalonate in the cytosol_0. ATP:(R)-mevalonate 5-phosphotransferase (EC 2.7.1.36), encoded by kb|g.208432.CDS.3412 or kb|g.208432.CDS.3014.
- NADH + H+ + 1-Hydroxy-2-methyl-2-butenyl 4-diphosphate => H2O + NAD + Isopentenyldiphosphate in the cytosol_0. isopentenyl diphosphate NAD oxidoreductase (EC 1.17.1.2), encoded by kb|g.208432.CDS.2326.
- CTP + 2-C-methyl-D-erythritol4-phosphate <=> PPi + 4--cytidine5-diphospho-2-C-methyl-D-erythritol in the cytosol_0. CTP: 2-C-Methyl-D-erythritol 4-phosphate cytidylyltransferase (EC 2.7.7.60), encoded by kb|g.208432.CDS.1649.
- ATP + 4--cytidine5-diphospho-2-C-methyl-D-erythritol <=> ADP + H+ + 2-phospho-4--cytidine5-diphospho-2-C-methyl-D-erythritol in the cytosol_0. ATP 4 Cytidine 5 diphospho 2 C methyl D erythritol 2 phosphotransferase (EC 2.7.1.148), encoded by kb|g.208432.CDS.2690.
- 2-phospho-4--cytidine5-diphospho-2-C-methyl-D-erythritol <=> CMP + 2-C-methyl-D-erythritol2-4-cyclodiphosphate in the cytosol_0. 2 Phospho 4 cytidine 5 diphospho 2 C methyl D erythritol CMP lyase cyclizing (EC 4.6.1.12), encoded by kb|g.208432.CDS.380.
- NADPH + H+ + 1-Hydroxy-2-methyl-2-butenyl 4-diphosphate => H2O + NADP + Isopentenyldiphosphate in the cytosol_0. isopentenyl-diphosphate:NAD(P)+ oxidoreductase (EC 1.17.1.2), encoded by kb|g.208432.CDS.2326.

Genes: kb|g.208432.CDS.2326, kb|g.208432.CDS.4779, kb|g.208432.CDS.1969, kb|g.208432.CDS.329, kb|g.208432.CDS.2399, kb|g.208432.CDS.1204, kb|g.208432.CDS.380, kb|g.208432.CDS.2690, kb|g.208432.CDS.3412, kb|g.208432.CDS.3014, kb|g.208432.CDS.1649, kb|g.208432.CDS.3509, kb|g.208432.CDS.4965